Type III secretion system in Marinicauda algicola RMAR8-3

Genome GCF_017161425.1 (Alphaproteobacteria); 4 of 37 orthologous groups present.

- MltE, Lytic murein transglycosylase or regulatory protein (may contain LysM/invasin domain), includes type III secretion system proteins IagB/IpgF/YsaH (COG0741): JW792_RS04115 (WP_206340893.1, 737 aa), JW792_RS13630 (WP_135995313.1, 307 aa)
- SctL, Flagellar biosynthesis/Type III secretion system stator protein FliH/YscL/OrgB/HrpE, SctL family (COG1317): JW792_RS09620 (WP_135997033.1, 219 aa)
- SctN, Flagellar biosynthesis/Type III secretion system ATPase FliI/YscN/InvC/EscN, SctN family (COG1157): JW792_RS09560 (WP_135995939.1, 439 aa)
- SctQ, Flagellar biosynthesis/Type III secretion system protein FliN/YscQ/SpaO/HrcQ, SctQ family (COG1886): JW792_RS02710 (WP_135994197.1, 81 aa), JW792_RS09615 (WP_135997031.1, 123 aa)
Not found in this genome: FlgN (COG3418), LcrH (COG6021), LcrQ (COG6030), SctA (COG6009), SctB (COG6010), SctD (COG6011), SctE (COG5613), SctF (COG6012), SctG (COG3126), SctI (COG6013), SctJ (COG4669), SctK (COG6014), SctO (COG6015), SctP (COG6016), SctR (COG4790), SctS (COG4794), SctT (COG4791), SctU (COG4792), SctV (COG4789), SctW (COG6017), SycN (COG6023), TyeA (COG6024), YlqH (COG2257), YopE (COG6025), YopH (COG5599), YopM (COG4886), YopP (COG6026), YopR (COG6028), YopT (COG6029), YscB (COG6020), YscE (COG6019), YscG (COG6018), YscX (COG6022)
